Organism: Leishmania panamensis. Proteins placed by automatic annotation (unreviewed entries).

Sub-pathway: lanosterol from farnesyl diphosphate
Step 1 of 3: squalene synthase (EC 2.5.1.21). Genes: LPMP_312810 (A0A088RZZ0)
  2 (2E,6E)-farnesyl diphosphate + NADH + H(+) = squalene + 2 diphosphate + NAD(+) [RHEA:32299]
  2 (2E,6E)-farnesyl diphosphate + NADPH + H(+) = squalene + 2 diphosphate + NADP(+) [RHEA:32295]
Step 2 of 3: squalene monooxygenase (EC 1.14.14.17). Genes: LPMP_131490 (A0A088S4Z6)
  squalene + reduced [NADPH--hemoprotein reductase] + O2 = (S)-2,3-epoxysqualene + oxidized [NADPH--hemoprotein reductase] + H2O + H(+) [RHEA:25282]

Pathway: lanosterol biosynthesis (terpene metabolism) in Leishmania panamensis.
